Carbohydrate-active enzymes of one genome, by CAZy family (locus or protein name [GenBank protein]).
Glycoside Hydrolases (GH) in 95 proteins; GlycosylTransferases (GT) in 47 proteins; Polysaccharide Lyases (PL) in 3 proteins; Carbohydrate Esterases (CE) in 8 proteins; Carbohydrate-Binding Modules (CBM) in 15 proteins

GH2
  M0D46_01235 [UXA69773.1]
  M0D46_13250 [UXA68092.1]
  M0D46_14340 [UXA68278.1]
  M0D46_04425 [UXA70335.1]
GH3
  M0D46_10520 [UXA71372.1]
  M0D46_00460 [UXA69636.1]
  M0D46_01100 (NagZ) [UXA69748.1]
  M0D46_14335 [UXA68277.1]
  M0D46_20315 [UXA69319.1]
  M0D46_08995 [UXA71111.1]
GH4
  M0D46_14315 [UXA68273.1]
GH5
  M0D46_08220 [UXA70988.1]
  M0D46_08210 [UXA70986.1]
  M0D46_20300 [UXA69316.1]
  M0D46_08205 [UXA70985.1]
GH5+CBM2
  M0D46_04910 [UXA70421.1]
GH5+CBM63
  M0D46_05000 [UXA70434.1]
GH6
  M0D46_04995 [UXA71542.1]
GH9
  M0D46_16970 [UXA71697.1]
GH10
  M0D46_08960 [UXA71104.1]
  M0D46_08925 [UXA71102.1]
GH12
  M0D46_12095 [UXA71632.1]
GH13
  M0D46_07435 [UXA70850.1]
  M0D46_05980 (TreY) [UXA70593.1]
  M0D46_07430 (TreS) [UXA70849.1]
  M0D46_03830 [UXA71528.1]
  M0D46_16595 [UXA68677.1]
  M0D46_16570 [UXA68673.1]
  M0D46_12185 [UXA67905.1]
GH15
  M0D46_09610 [UXA71212.1]
  M0D46_13645 [UXA68161.1]
GH18
  M0D46_14355 [UXA71666.1]
GH19
  M0D46_16545 [UXA68669.1]
GH20
  M0D46_14345 [UXA68279.1]
GH23
  M0D46_02545 [UXA69999.1]
  M0D46_04345 [UXA70322.1]
  M0D46_05960 [UXA70589.1]
  M0D46_17330 [UXA68802.1]
GH23+CBM50
  M0D46_16085 [UXA68594.1]
GH28
  M0D46_17625 [UXA68853.1]
  M0D46_04655 [UXA70377.1]
GH29
  M0D46_14360 [UXA68280.1]
  M0D46_01245 [UXA69774.1]
GH30
  M0D46_03215 [UXA70111.1]
  M0D46_02030 [UXA71516.1]
GH31
  M0D46_20420 [UXA69337.1]
GH33
  M0D46_14280 [UXA68267.1]
GH35
  M0D46_20425 [UXA69338.1]
  M0D46_14300 [UXA68270.1]
  M0D46_14325 [UXA68275.1]
  M0D46_16880 [UXA68724.1]
GH37
  M0D46_04960 (TreA) [UXA70428.1]
GH43
  M0D46_16910 [UXA68729.1]
  M0D46_08905 [UXA71098.1]
GH43+CBM91
  M0D46_09000 [UXA71593.1]
  M0D46_01460 [UXA69812.1]
  M0D46_07375 [UXA70840.1]
GH51
  M0D46_01395 [UXA69799.1]
GH53
  M0D46_05265 [UXA70470.1]
  M0D46_01230 [UXA69772.1]
GH67
  M0D46_09015 [UXA71114.1]
GH73
  M0D46_19375 (FlgJ) [UXA69152.1]
GH74
  M0D46_20435 [UXA69340.1]
GH77
  M0D46_05985 (MalQ) [UXA70594.1]
GH84
  M0D46_10225 [UXA71322.1]
GH89
  M0D46_04420 [UXA70334.1]
GH92
  M0D46_12300 [UXA67922.1]
  M0D46_08465 [UXA71032.1]
  M0D46_02015 [UXA69910.1]
  M0D46_14305 [UXA68271.1]
GH94
  M0D46_09155 [UXA71598.1]
GH95
  M0D46_20415 [UXA71733.1]
GH97
  M0D46_13245 [UXA68091.1]
GH98+CBM35
  M0D46_03705 [UXA70207.1]
GH103
  M0D46_04650 (MltB) [UXA70376.1]
  M0D46_08725 [UXA71070.1]
GH113
  M0D46_04160 [UXA70287.1]
GH115
  M0D46_09160 [UXA71138.1]
GH121
  M0D46_16905 [UXA68728.1]
GH125
  M0D46_14310 [UXA68272.1]
GH144
  M0D46_17935 [UXA68906.1]
GH146
  M0D46_16925 [UXA68732.1]
GH158
  M0D46_03855 [UXA70231.1]
GH186
  M0D46_08785 [UXA71077.1]
GHnc
  M0D46_06050 [UXA70604.1]
  M0D46_11630 [UXA67809.1]
  M0D46_16475 [UXA71687.1]
  M0D46_02260 (MltG) [UXA69948.1]
  M0D46_04645 [UXA70375.1]
GT1
  M0D46_16745 [UXA68702.1]
  M0D46_10260 [UXA71327.1]
GT2
  M0D46_04170 [UXA70288.1]
  M0D46_10860 [UXA71436.1]
  M0D46_11205 [UXA71495.1]
  M0D46_09580 [UXA71207.1]
  M0D46_10320 [UXA71338.1]
  M0D46_16735 [UXA68700.1]
  M0D46_04375 (PgaC) [UXA70327.1]
  M0D46_04180 [UXA70290.1]
  M0D46_14480 [UXA71671.1]
  M0D46_19510 (fragment) [UXA69175.1]
  M0D46_20820 [UXA69409.1]
  M0D46_18935 [UXA69078.1]
GT2+GT2
  M0D46_19520 [UXA71727.1]
GT2+GTnc
  M0D46_14170 [UXA68248.1]
GT4
  M0D46_08120 (fragment) [UXA71577.1]
  M0D46_08090 [UXA70965.1]
  M0D46_08125 [UXA70971.1]
  M0D46_02675 [UXA70015.1]
  M0D46_12375 [UXA67935.1]
  M0D46_20785 [UXA69402.1]
  M0D46_16680 (GumH) [UXA68690.1]
  M0D46_20790 [UXA69403.1]
GT5
  M0D46_06000 (GlgA) [UXA70597.1]
GT19
  M0D46_00685 (LpxB) [UXA69677.1]
GT20
  M0D46_13640 (OtsA) [UXA68160.1]
GT25
  M0D46_07110 [UXA70792.1]
GT26
  M0D46_08095 (fragment) [UXA70966.1]
  M0D46_16705 [UXA68694.1]
GT28
  M0D46_03925 (MurG) [UXA70245.1]
GT30
  M0D46_12390 (WaaA) [UXA67938.1]
GT32
  M0D46_16995 [UXA68745.1]
GT41
  M0D46_03165 [UXA70102.1]
GT51
  M0D46_02175 (PbpC) [UXA69933.1]
  M0D46_14475 (MtgA) [UXA68299.1]
  M0D46_12890 [UXA68028.1]
  M0D46_14175 (MrcB) [UXA68249.1]
GT70
  M0D46_16695 [UXA68693.1]
GT94
  M0D46_16685 [UXA68691.1]
GT119
  M0D46_04665 (RodA) [UXA70379.1]
  M0D46_03930 (FtsW) [UXA70246.1]
GT121
  M0D46_10855 [UXA71435.1]
  M0D46_12380 [UXA67936.1]
GTnc
  M0D46_12025 [UXA67878.1]
  M0D46_04205 [UXA70295.1]
PL1
  M0D46_11965 [UXA67869.1]
  M0D46_14785 [UXA68359.1]
PL4
  M0D46_12100 [UXA67891.1]
CE4
  M0D46_06670 (PuuE) [UXA70709.1]
CE4+GH153
  M0D46_04370 (PgaB) [UXA70326.1]
CE8
  M0D46_17630 [UXA68854.1]
CE9
  M0D46_04390 (NagA) [UXA70329.1]
CE11
  M0D46_03895 (LpxC) [UXA70239.1]
CE12
  M0D46_07350 [UXA70835.1]
CE20
  M0D46_09010 [UXA71113.1]
  M0D46_20430 [UXA69339.1]
CBM48+GH13
  M0D46_13480 (GlgX) [UXA68133.1]
  M0D46_05970 (GlgX) [UXA70591.1]
  M0D46_05990 (TreZ) [UXA70595.1]
  M0D46_07425 (GlgB) [UXA71568.1]
  M0D46_05995 [UXA70596.1]
CBM50
  M0D46_10830 [UXA71430.1]
  M0D46_20645 [UXA69375.1]
  M0D46_10650 [UXA71397.1]

This is Xanthomonas prunicola CIX97.